gibberellin biosynthesis III (early C-13 hydroxylation)

Organism: Thellungiella parvula
Source: TparvulaCyc enzyme list, placed on PMN pathways by enzyme name (computationally predicted pathway/genome database)

Reactions in order:
1. gibberellin A12 + a reduced [NADPH-hemoprotein reductase] + dioxygen => gibberellin A53 + an oxidized [NADPH-hemoprotein reductase] + H2O (EC 1.14.14; RXN1F-143)
   enzyme: gibberellin C13 oxidase, encoded by TP2G22550
2. gibberellin A53 + 2-oxoglutarate + dioxygen => gibberellin44 (open lactone form) + CO2 + succinate (EC 1.14.11; RXN1F-167)
   enzyme: (gibberellin-53), 2-oxoglutarate:oxygen oxidoreductase, encoded by TP6G35690, TP5G00240, TP7G21270, TP7G23440, TP1G33360, TP2G25360, TP6G13510, TP6G14060
3. gibberellin44 (open lactone form) + 2-oxoglutarate + dioxygen => H2O + gibberellin A19 + succinate + CO2 (EC 1.14.11.12; RXN1F-168)
   enzyme: (gibberellin-44), 2-oxoglutarate:oxygen oxidoreductase, encoded by TP6G35690, TP5G00240, TP7G21270, TP7G23440, TP1G33360, TP2G25360, TP6G13510, TP6G14060
4. gibberellin A19 + 2-oxoglutarate + dioxygen => H+ + gibberellin A20 + 2 CO2 + succinate (EC 1.14.11; RXN1F-169)
   enzyme: (gibberellin-19), 2-oxoglutarate:oxygen oxidoreductase, encoded by TP6G35690, TP5G00240, TP7G21270, TP7G23440, TP1G33360, TP2G25360, TP6G13510, TP6G14060
5. gibberellin A20 + 2-oxoglutarate + dioxygen => gibberellin A1 + succinate + CO2 (EC 1.14.11.15; RXN1F-170)
   no enzyme is linked to this step in the database
6. gibberellin A19 + 2-oxoglutarate + dioxygen => H+ + gibberellin A17 + succinate + CO2 (EC 1.14.11; RXN1F-101)
   no enzyme is linked to this step in the database
   follows step 3
7. H+ + gibberellin44 (open lactone form) + 2-oxoglutarate + dioxygen => gibberellin A38 + succinate + CO2 + H2O (EC 1.14.11; RXN-6524)
   no enzyme is linked to this step in the database
   follows step 2

Genes (9): TP2G22550, TP6G35690, TP5G00240, TP7G21270, TP7G23440, TP1G33360, TP2G25360, TP6G13510, TP6G14060

Identifier: PWY-5035
Pathway class: Gibberellin biosynthesis
Linked pathways: gibberellin A12 -> GA12 biosynthesis
Evidence in the reference record: experimental

Summary (from the reference record of this pathway):
General Information: At the time of this review, 136 fully characterized gibberellins (starting with GA1 [PMID 5638147]) have been identified in more than a hundred vascular plant species, seven bacteria and seven fungi [PMID 11986764]. Of these gibberellins only a few have biological activity. Many of the GAs identified early in the history of the discovery of these hormones are the ones which possess the highest biological activity. These include GA1, GA3, GA4, GA5, GA6 and GA7. GA1 is the most active GA for stem elongation in Zea mays and Pisum sativum, while GA4 is the most active GA in Cucurbitaceae and in Arabidopsis thaliana. GA3 (gibberellic acid), on the other hand, has been identified in more than 40 plants and is the major GA in the fungus Gibberella fujikuroi. GA3 is used commercially to promote seed germination, stem elongation and fruit growth. In Lolium, GA5 and GA6 have been shown to enhance flowering, whilst GA1 and GA4 enhanced stem elongation [PMID 12475622]. Gibberellins are diterpenes which, in higher plants, are synthesized in the plastids from glyceraldehyde-3-phosphate and pyruvate via the isopentenyl diphosphate (IPP). They all have either 19 or 20 carbon units grouped into either four or five ring systems (see C20 skeleton and C19 skeleton, respectively). The fifth ring is a lactone ring. GAs containing a tetracyclic ent-gibberellane structure (C20 skeleton) are called C20-GAs, whereas GAs containing a pentacyclic 20-nor-ent-gibberellane structure (C19 skeleton) are called C19-GAs. C20-GAs do not usually have biological activity but can be metabolized to active C19-GAs (note that not all C19-GAs are bioactive). Gibberellins are believed to be synthesized in young tissues of the shoot and also the developing seed. It is uncertain whether young root tissues also produce gibberellins. There is also some evidence that leaves may be the source of some biosynthesis.Active gibberellins show many physiological effects, each depending on the type of gibberellin present as well as the species of plant. Some of the physiological processes stimulated by gibberellins are: i) stimulation of stem elongation by stimulating cell division and elongation, ii) stimulation of bolting/flowering in response to long days, iii) interruption of seed dormancy in plants requiring stratification or light to induce germination, iv) stimulation of enzyme production (α-amylases) in germinating cereal grains for mobilization of seed reserves, v) induction of maleness in dioecious flowers (sex expression), vi) parthenocarpic (seedless) fruit development, and vii) delay of senescence in leaves and citrus fruits. Certain commercial chemicals which are used to stunt growth do so in part because they block the synthesis of gibberellins. Some of these chemicals are phosphon D, amo-1618, cycocel, ancymidol and paclobutrazol (more inhibitors of GA biosynthesis can be found in ). During active growth, the plant will maintain gibberellin homeostasis by metabolizing most gibberellins by rapid hydroxylation to inactive conjugates. Active gibberellin A3 is degraded much slower which helps to explain the symptoms observed in the disease bakanae caused by the rice pathogen Gibberella fujikuroi. This pathogen produces large amounts of GA3 which it secretes. Inactive conjugates might be stored or translocated via the phloem and xylem before their release (activation) at the proper time and in the proper tissue. This Pathway: GA12, the first true gibberellin is synthesized in plastids (see GA12 biosynthesis). It is then further oxidized in the cytosol to a wide range of gibberellins. Depending on the sequence of hydroxylation at the 3β- and 13-positions, parallel pathways branch from GA12 to the C19-GAs, the number and prevalence of these branch pathways varying from species to species. The presence of the early 13-hydroxylation branch pathway, a pathway originating from GA12 via GA53 and leading to the hydroxylated C19 GA1 has been demonstrated in many species including maize, rice, pea and Arabidopsis thaliana [PMID 10557253, 11117879, 9154988, 7630935]. Enzymes: The reactions of this pathway are catalyzed by 2-oxoglutarate-dependent dioxygenases. The first step of this pathway is performed by a gibberellin 13-hydroxylase which to date has not been identified in any of the plant species studied. This elusive enzyme allows for the conversion of GA12 to GA53. The following enzyme of this pathway, gibberellin 20-oxidase, catalyzes the removal of C-20, thereby forming the C19-skeleton in GA20. This enzyme performs the sequential oxidation of C-20 to the alcohol and aldehyde, followed by the removal of the C atom through formation of the 4, 10-lactone ring. The alcohol intermediate (GA44) must be in its open lactone form (free alcohol) to be catalyzed by the enzyme. It is however extracted from plants in its closed δ-lactone form (GIBBERELLIN-44) which is no longer oxidized by GA20-oxidases. Although it is not certain whether this form occurs naturally in planta or is an artifact of the extraction procedure, it is interesting to note that spinach cell-free extracts contain an enzyme able to catalyze the conversion of the δ-lactone form to its free alcohol form. Additional oxidation reactions leading to the formation of growth-active GAs such as GA1 are performed by gibberellin 3-oxidases which, depending on the species, are varyingly regiospecific.
